Pathway: Methane metabolism - Pyxidicoccus parkwayensis
KEGG pathway ppak00680
Organism: Pyxidicoccus parkwayensis (Prokaryotes > Bacteria > Myxococcota > Pyxidicoccus)
Genes are placed on KEGG's reference pathway by orthology. The organism may not use every step.
Only part of this genome's gene assignments is listed here.
Class: Metabolism > Energy metabolism

[Serine biosynthesis, glycerate-3P => serine (module M00020, complete in this genome)]
(1) 3-Phospho-D-glycerate => 3-Phosphonooxypyruvate. 3-Phospho-D-glycerate + NAD+ <=> 3-Phosphonooxypyruvate + NADH + H+ (R01513, EC 1.1.1.95). Catalysed by D-3-phosphoglycerate dehydrogenase / 2-oxoglutarate reductase: serA (JY651_49675).
(2) 3-Phosphonooxypyruvate => O-Phospho-L-serine. O-Phospho-L-serine + 2-Oxoglutarate <=> 3-Phosphonooxypyruvate + L-Glutamate (R04173, EC 2.6.1.52). Catalysed by phosphoserine aminotransferase: serC (JY651_06980).
(3) O-Phospho-L-serine => L-Serine. O-Phospho-L-serine + H2O <=> L-Serine + Orthophosphate (R00582, EC 3.1.3.3). Catalysed by phosphoserine phosphatase: serB (JY651_33490).

[Further reactions]
2-Phospho-D-glycerate <=> Phosphoenolpyruvate. 2-Phospho-D-glycerate <=> Phosphoenolpyruvate + H2O (R00658, EC 4.2.1.11). Catalysed by enolase 1/2/3: eno (JY651_09945).
Oxaloacetate => (S)-Malate. (S)-Malate + NAD+ <=> Oxaloacetate + NADH + H+ (R00342, EC 1.1.1.37). Catalysed by malate dehydrogenase: mdh (JY651_16880).
Acetate <=> Acetyl-CoA. ATP + Acetate + CoA <=> AMP + Diphosphate + Acetyl-CoA (R00235, EC 6.2.1.1). Catalysed by acetyl-CoA synthetase: acs (JY651_01535).
(2R)-3-Sulfolactate => 3-Sulfopyruvate. (2R)-3-Sulfolactate + NAD+ <=> 3-Sulfopyruvate + NADH + H+ (R07136, EC 1.1.1.37). Catalysed by malate dehydrogenase: mdh.
D-Fructose 6-phosphate => D-Fructose 1,6-bisphosphate. ATP + D-Fructose 6-phosphate <=> ADP + D-Fructose 1,6-bisphosphate (R00756, EC 2.7.1.11). Catalysed by ATP-dependent phosphofructokinase / diphosphate-dependent phosphofructokinase: JY651_12845, JY651_49480.
2-Phospho-D-glycerate <=> 3-Phospho-D-glycerate (R01518, EC 5.4.2.12). Catalysed by 2,3-bisphosphoglycerate-independent phosphoglycerate mutase: JY651_32615.
Pyruvate => Phosphoenolpyruvate. ATP + Pyruvate + H2O <=> AMP + Phosphoenolpyruvate + Orthophosphate (R00199, EC 2.7.9.2). Catalysed by pyruvate, water dikinase: ppsA (JY651_11000).
Formaldehyde => Formate. Formaldehyde + NAD+ + H2O <=> Formate + NADH + H+ (R00604, EC 1.2.1.46). Catalysed by glutathione-independent formaldehyde dehydrogenase: fdhA (JY651_17730).
S-(Hydroxymethyl)glutathione => S-Formylglutathione. S-(Hydroxymethyl)glutathione + NAD+ <=> S-Formylglutathione + NADH + H+ (R06983, EC 1.1.1.284). Catalysed by S-(hydroxymethyl)glutathione dehydrogenase / alcohol dehydrogenase: JY651_06165.
S-Formylglutathione => Formate. S-Formylglutathione + H2O <=> Formate + Glutathione (R00527, EC 3.1.2.12). Catalysed by S-formylglutathione hydrolase: fghA (JY651_11415).

[Modules complete in this genome]
Serine biosynthesis, glycerate-3P => serine (M00020)
